Hydrogen sulfide biosynthesis in Candida dubliniensis CD36

Class: Sulfur metabolism. Proteins placed by automatic annotation (unreviewed entries).

Sub-pathway: sulfite from sulfate
Step 1 of 3: sulfate adenylyltransferase (EC 2.7.7.4). Genes: MET3 (Cd36_12860, B9WA05)
  sulfate + ATP + H(+) = adenosine 5'-phosphosulfate + diphosphate [RHEA:18133]
Step 2 of 3: adenylyl-sulfate kinase (EC 2.7.1.25). Genes: Cd36_50440 (B9WGY7)
  adenosine 5'-phosphosulfate + ATP = 3'-phosphoadenylyl sulfate + ADP + H(+) [RHEA:24152]
